MapMan bin: Phytohormone action > auxin > transport > auxin efflux transporter (PILS)
Species: Vaccinium macrocarpon
Database: MapMan bin assignment (PLAZA 5.0)
Identifier: 11.2.4.2
Parent bin: Phytohormone action > auxin > transport

Genes assigned to this bin (7):
- vmacro21747
- vmacro20403
- vmacro18468
- vmacro17797
- vmacro20399
- vmacro08957
- vmacro20402
